Jatropha curcas (marce2336/JcLipidWorflow): IMP synthesis
Organism: Jatropha curcas
11 reactions and 12 genes.

1. PRAM_PRPP phospho-D-ribosyl tranferase (PRART), EC 2.4.2.14
   5-phospho-D-ribose 1-diphosphate + L-Glutamine + 2 H2O => 5-phospho-D-ribosylamine + L-Glutamate + 2 Hydrogen phosphate  (plastid)
   Genes: ASE2

2. PRAM_GAR lygase (PRAGL), EC 6.3.4.13
   5-phospho-D-ribosylamine + ATP + Glycine => 5-phospho-ribosylglycinamide + ADP + Hydrogen phosphate + H+  (plastid)
   Genes: LOC105629672 or LOC105636317

3. MTHF_nfgar formyltransferase (MTHFT), EC 2.1.2.2
   5-phospho-ribosylglycinamide + Methylene-tetrahydrofolate + H2O => 5-phospho-ribosyl N-formylglycinamide + Tetrahydrofolate + 3 H+  (plastid)
   Genes: LOC105633283

4. FGAM_L-glutamate amido-ligase (FGAMAL), EC 6.3.5.3
   5-phospho-ribosyl N-formylglycinamide + ATP + L-Glutamine + H2O => 2-formamido-N1-5-phospho-ribosyl acetamide + ADP + H+ + Hydrogen phosphate + L-Glutamate  (plastid)
   Genes: PUR4

5. 2-Formamido-5-phospo-ribosyl acetamide cyclo-ligase (FPAL), EC 6.3.3.1
   2-formamido-N1-5-phospho-ribosyl acetamide + ATP => Aminoimidazole ribotide + ADP + H+ + Hydrogen phosphate  (plastid)
   Genes: LOC105642596

6. PIMCAR carboxy-lyase (PIMCARCL), EC 4.1.1.21
   Aminoimidazole ribotide + CO2 + 2 H+ => 5-phospho-O-ribosyl-5-amino 4-imidazolecarboxylate  (plastid)
   Genes: 105647717

7. SAICAR synthetase (SAICARS), EC 6.3.2.6
   5-phospho-O-ribosyl-5-amino 4-imidazolecarboxylate + ATP + Aspartate => 5-phospho-ribosyl succino-carboxamide-imidazole + ADP + Hydrogen phosphate + 4 H+  (plastid)
   Genes: --

8. Adeninosuccinatelyase (ADSL), EC 4.3.2.2
   5-phospho-ribosyl succino-carboxamide-imidazole + H+ => AICAR + Fumarate  (plastid)
   Genes: LOC105646666

9. AICAR transformylase (AICARTf), EC 2.1.2.3
   AICAR + Methylene-tetrahydrofolate + H2O => 5-phosphoribosyl-5-formamido 4-imidazolecarboxamide + Tetrahydrofolate + 3 H+  (plastid)
   Genes: LOC105646520

10. IMP 1,2-hydrolase (IMPh), EC 2.1.2.3
   5-phosphoribosyl-5-formamido 4-imidazolecarboxamide => Inosine monophosphate + H2O  (plastid)
   Genes: LOC105646520

11. AMP Deaminase (AMPDea), EC 3.5.4.6
   AMP + H2O + H+ => Inosine monophosphate + Ammonium  (cytosol)
   Genes: FAC1 or LOC105649789

Genes: LOC105646520, LOC105646666, --, 105647717, LOC105642596, PUR4, LOC105633283, LOC105629672, LOC105636317, ASE2, FAC1, LOC105649789